Organism: Homo sapiens
Evidence: text mining, prediction, high-throughput screens or automatic expansion of pathway diagrams; not curated as such by hand

Text-mined or predicted regulation:
EI24 (Etoposide-induced protein 2.4 homolog) acts on [this gene product] [Sparser; PMID 18331829]
PRKCB (Protein kinase C beta type) acts on [this gene product] [NetworKIN; PMID 17570479]
REL (Proto-oncogene c-Rel) induces transcription of [this gene product] [GEREDB; PMID 20657549]
TAL1 (T-cell acute lymphocytic leukemia protein 1) regulates transcription of [this gene product] [PAZAR, DoRothEA confidence D; PMID 21795385]
Transcription factors without a cited paper, each regulates transcription of [this gene product]: CTCF, EGR1, ETS1, FOS, GATA2, HNF4A, STAT1, TFAP2C, ZNF263 [PAZAR, DoRothEA confidence D]
Phosphorylation at Ser895 by PRKCB [KEA; PMID 17570479]
Phosphorylation at Thr916 by ATR [REACH, RLIMS-P, Sparser; PMID 19473886, 24500207]; EI24 [Sparser; PMID 18331829]

Target: CLSPN
Identifier: Q9HAW4
Protein name: Claspin